L-phenylalanine biosynthesis in Desulfoluna spongiiphila

Class: Amino-acid biosynthesis. Proteins placed by automatic annotation (unreviewed entries).

Sub-pathway: phenylpyruvate from prephenate
Step 1 of 1: prephenate dehydratase (EC 4.2.1.51); chorismate mutase (EC 5.4.99.5). Genes: SAMN05216233_105187 (A0A1G5E5K0)
  prephenate + H(+) = 3-phenylpyruvate + CO2 + H2O [RHEA:21648]
  chorismate = prephenate [RHEA:13897]
